One subsystem of Corynebacterium-Pseudopelargi (paromita98/RECONSTRUCTION-OF-GENOME-SCALE-METABOLIC-MODEL), a genome-scale metabolic model of Corynebacterium pseudopelargi: 8 reactions and 6 genes.

reaction | equation | compartment | EC | gene rule | PMID
ATP:L-aspartate 4-phosphotransferase | ATP + L-Aspartate ⇌ ADP + 4-Phospho-L-aspartate | cytosol | 2.7.2.4 | NZ_CP033898_1_2209188_2207989 | -
L-Aspartate-4-semialdehyde:NADP+ oxidoreductase (phosphorylating) | Phosphate + NADP + L-Aspartate4-semialdehyde ⇌ H+ + NADPH + 4-Phospho-L-aspartate | cytosol | 1.2.1.11 | NZ_CP033898_1_2207896_2206874 | -
L-Aspartate-4-semialdehyde hydro-lyase (adding pyruvate and cyclizing) | Pyruvate + L-Aspartate4-semialdehyde → H2O + H+ + (2S,4S)-4-Hydroxy-2,3,4,5-tetrahydrodipicolinate | cytosol | 4.3.3.7, 4.2.1.52 | NZ_CP033898_1_989474_990373 | -
2,3,4,5-Tetrahydrodipicolinate:NAD+ oxidoreductase | H+ + NADH + (2S,4S)-4-Hydroxy-2,3,4,5-tetrahydrodipicolinate → H2O + NAD + tetrahydrodipicolinate | cytosol | 1.17.1.8, 1.3.1.26 | NZ_CP033898_1_987871_988611 | -
2,3,4,5-Tetrahydrodipicolinate:NADP+ oxidoreductase | H+ + NADPH + (2S,4S)-4-Hydroxy-2,3,4,5-tetrahydrodipicolinate → H2O + NADP + tetrahydrodipicolinate | cytosol | 1.17.1.8, 1.3.1.26 | NZ_CP033898_1_987871_988611 | -
LL-2,6-Diaminoheptanedioate 2-epimerase | LL-2,6-Diaminopimelate ⇌ meso-2,6-Diaminopimelate | cytosol | 5.1.1.7 | NZ_CP033898_1_1009247_1010083 | -
meso-2,6-diaminoheptanedioate carboxy-lyase (L-lysine-forming) | H+ + meso-2,6-Diaminopimelate → CO2 + L-Lysine | cytosol | 4.1.1.20 | NZ_CP033898_1_1466778_1465474 | -
LL-2,6-diaminoheptanedioate:2-oxoglutarate aminotransferase | 2-Oxoglutarate + LL-2,6-Diaminopimelate → H2O + H+ + L-Glutamate + tetrahydrodipicolinate | cytosol | 2.6.1.83 | - | -

Genes: NZ_CP033898_1_1466778_1465474, NZ_CP033898_1_2209188_2207989, NZ_CP033898_1_2207896_2206874, NZ_CP033898_1_989474_990373, NZ_CP033898_1_1009247_1010083, NZ_CP033898_1_987871_988611

Subsystem: L-lysine biosynthesis VI